One subsystem of EMBL GEMs Pelagibacterium halotolerans B2, a genome-scale metabolic model of Pelagibacterium halotolerans B2: 12 reactions and 16 genes.
The model file names no subsystems; reactions are grouped by the subsystem or pathway that their identifiers have in BiGG, VMH, KEGG or MetaCyc, so a group may be only a fragment of its pathway.

- L-Aspartate + ATP ⇌ 4-Phospho-L-aspartate + ADP in the cytosol. Aspartate kinase (EC 2.7.2.4), encoded by WP_041528795.1 or WP_083824197.1.
- L-Aspartate 4-semialdehyde + NADP+ + Phosphate ⇌ 4-Phospho-L-aspartate + H+ + NADPH in the cytosol. Aspartate-semialdehyde dehydrogenase (EC 1.2.1.11), encoded by WP_014132353.1.
- L-Allo-threonine + NADP+ ⇌ L-2-Amino-3-oxobutanoate + H+ + NADPH in the cytosol. L-allo-threonine dehydrogenase (EC 1.1.1.381), encoded by WP_014129567.1 or WP_014130688.1.
- L-Homoserine + NADP+ ⇌ L-Aspartate 4-semialdehyde + H+ + NADPH in the cytosol. Homoserine dehydrogenase (NADPH) (EC 1.1.1.3), encoded by WP_014130342.1.
- L-Aspartate 4-semialdehyde + Pyruvate → 2,3-Dihydrodipicolinate + H+ + 2 H2O in the cytosol. Dihydrodipicolinate synthase, encoded by WP_014129373.1 or WP_014130278.1 or WP_014132235.1.
- 2,3-Dihydrodipicolinate + H+ + NADPH → NADP+ + 2,3,4,5-Tetrahydrodipicolinate in the cytosol. Dihydrodipicolinate reductase (NADPH) (EC 1.3.1.26), encoded by WP_014132491.1.
- H2O + Succinyl-CoA + 2,3,4,5-Tetrahydrodipicolinate → CoA + N-Succinyl-2-L-amino-6-oxoheptanedioate in the cytosol. Tetrahydrodipicolinate succinylase (EC 2.3.1.117), encoded by WP_014129260.1.
- 2-Oxoglutarate + N-Succinyl-LL-2,6-diaminoheptanedioate ⇌ L-Glutamate + N-Succinyl-2-L-amino-6-oxoheptanedioate in the cytosol. Succinyldiaminopimelate transaminase (EC 2.6.1.17), encoded by WP_014129515.1.
- H2O + N-Succinyl-LL-2,6-diaminoheptanedioate → LL-2,6-Diaminoheptanedioate + Succinate in the cytosol. Succinyl-diaminopimelate desuccinylase (EC 3.5.1.18), encoded by WP_014129259.1.
- LL-2,6-Diaminoheptanedioate ⇌ Meso-2,6-Diaminoheptanedioate in the cytosol. Diaminopimelate epimerase (EC 5.1.1.7), encoded by WP_014132417.1.
- Meso-2,6-Diaminoheptanedioate + H+ → CO2 + L-Lysine in the cytosol. Diaminopimelate decarboxylase (EC 4.1.1.20), encoded by WP_014132125.1.
- H2O + O-Phospho-L-homoserine → Phosphate + L-Threonine in the cytosol. Threonine synthase (EC 4.2.3.1), encoded by WP_014129692.1.

Genes: WP_014132353.1, WP_041528795.1, WP_083824197.1, WP_014129567.1, WP_014130688.1, WP_014132125.1, WP_014132417.1, WP_014132491.1, WP_014129373.1, WP_014130278.1, WP_014132235.1, WP_014130342.1, WP_014129259.1, WP_014129515.1, WP_014129260.1, WP_014129692.1

Subsystem: Threonine and Lysine Metabolism